Pathway: Glycosaminoglycan degradation - Bombus terrestris (buff-tailed bumblebee)
KEGG pathway bter00531
Organism: Bombus terrestris (buff-tailed bumblebee) (Eukaryotes > Animals > Insects > Hymenoptera)
Projected from a reference pathway through KEGG orthologs, so not all of it need apply to this organism.
Class: Metabolism > Glycan biosynthesis and metabolism

Heparan sulfate degradation (module M00078, partly present)
(1) Heparan sulfate <=> (GlcA)2 (GlcN)1 (GlcNAc)1 (LIdoA)1 (S)4. Heparan sulfate + H2O <=> Heparan sulfate + G13034 (R07811, EC 3.2.1.166). Catalysed by heparanase: 105666557.
(2) (GlcA)2 (GlcN)1 (GlcNAc)1 (LIdoA)1 (S)4 => (GlcA)2 (GlcN)1 (GlcNAc)1 (LIdoA)1 (S)3. G13034 + H2O <=> G13035 + Sulfate (R07812, EC 3.1.6.13). Catalysed by iduronate 2-sulfatase: Ids (100647993).
(3) (GlcA)2 (GlcN)1 (GlcNAc)1 (LIdoA)1 (S)3 => (GlcA)2 (GlcN)1 (GlcNAc)1 (S)3. Reaction R07813. No gene is listed for this step.
(4) (GlcA)2 (GlcN)1 (GlcNAc)1 (S)3 => (GlcA)2 (GlcN)1 (GlcNAc)1 (S)2. G13036 + H2O <=> G13037 + Sulfate (R07814, EC 3.10.1.1). Catalysed by N-sulfoglucosamine sulfohydrolase: Sgsh (100645767).
(5) (GlcA)2 (GlcN)1 (GlcNAc)1 (S)2 => (GlcA)2 (GlcNAc)2 (S)2. Acetyl-CoA + G13037 <=> CoA + G13038 (R07815, EC 2.3.1.78). Catalysed by heparan-alpha-glucosaminide N-acetyltransferase: 100652298, 100648231.
(6) (GlcA)2 (GlcNAc)2 (S)2 => (GlcA)2 (GlcNAc)1 (S)2. G13038 + H2O <=> G13039 + N-Acetyl-D-glucosamine (R07816, EC 3.2.1.50). Catalysed by alpha-N-acetylglucosaminidase: Naglu (100649382).
(7) (GlcA)2 (GlcNAc)1 (S)2 => (GlcA)2 (GlcNAc)1 (S)1. Reaction R07817. No gene is listed for this step.
(8) (GlcA)2 (GlcNAc)1 (S)1 => (GlcA)1 (GlcNAc)1 (S)1. G13040 + H2O <=> G09660 + D-Glucuronate (R07818, EC 3.2.1.31). Catalysed by beta-glucuronidase: 100649299.
(9) (GlcA)1 (GlcNAc)1 (S)1 => (GlcA)1 (GlcNAc)1. G09660 + H2O <=> G02632 + Sulfate (R07819, EC 3.1.6.14). Catalysed by N-acetylglucosamine-6-sulfatase: 100647617.

Keratan sulfate degradation (module M00079, partly present)
(1) Keratan sulfate => (Gal)2 (GlcNAc)2 (S)3. Reaction R07805. No gene is listed for this step.
(2) (Gal)2 (GlcNAc)2 (S)3 => (Gal)2 (GlcNAc)2 (S)2. Reaction R07806. No gene is listed for this step.
(3) (Gal)2 (GlcNAc)2 (S)2 => (Gal)1 (GlcNAc)2 (S)2. G01977 + H2O <=> G13073 + D-Galactose (R07807, EC 3.2.1.23). Catalysed by beta-galactosidase: 100651050.
(4) (Gal)1 (GlcNAc)2 (S)2 => (Gal)1 (GlcNAc)2 (S)1. G13073 + H2O <=> G13074 + Sulfate (R07808, EC 3.1.6.14). Catalysed by N-acetylglucosamine-6-sulfatase: 100647617.
(5) (Gal)1 (GlcNAc)2 (S)1 => (Gal)1 (GlcNAc)1 (S)1. G13074 + H2O <=> G01391 + N-Acetyl-D-glucosamine (R07809, EC 3.2.1.52). Catalysed by hexosaminidase: 100649144, Hexo1 (100647854).
* Alternative to steps 4-5: (Gal)1 (GlcNAc)2 (S)2 => (Gal)1 (GlcNAc)1 (S)1. G13073 + H2O <=> G01391 + N-Acetyl-D-glucosamine 6-sulfate (R07810, EC 3.2.1.52). Catalysed by hexosaminidase: 100649144, Hexo1.

Dermatan sulfate degradation (module M00076, partly present)
(1) Dermatan sulfate => (GalNAc)2 (GlcA)1 (LIdoA)1 (S)3. Reaction R07820. No gene is listed for this step.
(2) (GalNAc)2 (GlcA)1 (LIdoA)1 (S)3 => (GalNAc)2 (GlcA)1 (LIdoA)1 (S)2. G13041 + H2O <=> G13042 + Sulfate (R07821, EC 3.1.6.13). Catalysed by iduronate 2-sulfatase: Ids.
(3) (GalNAc)2 (GlcA)1 (LIdoA)1 (S)2 => (GalNAc)2 (GlcA)1 (S)2. Reaction R07822. No gene is listed for this step.
(4) (GalNAc)2 (GlcA)1 (S)2 => (GalNAc)2 (GlcA)1 (S)1. G12336 + H2O <=> G13043 + Sulfate (R07823, EC 3.1.6.12). Catalysed by arylsulfatase B: 100646246, 100650037, 100647958, 100646129.
(5) (GalNAc)2 (GlcA)1 (S)1 => DWA-2. G13043 + H2O <=> DWA-2 + N-Acetylgalactosamine (R07824, EC 3.2.1.35). Catalysed by hyaluronoglucosaminidase: 100651053.

Further reactions
* (GalNAc)2 (GlcA)1 (S)2 => DWA-2. G12336 + H2O <=> DWA-2 + N-Acetylgalactosamine 4-sulfate (R07825, EC 3.2.1.35). Catalysed by hyaluronoglucosaminidase: 100651053.
* Hyaluronic acid => (GlcA)2 (GlcNAc)2. Hyaluronic acid + H2O <=> Hyaluronic acid + G00526 (R10905, EC 3.2.1.35). Catalysed by hyaluronoglucosaminidase: 100651053.
* (GlcA)2 (GlcNAc)2 => (GlcA)1 (GlcNAc)2. G00526 + H2O <=> G00711 + D-Glucuronate (R10830, EC 3.2.1.31). Catalysed by beta-glucuronidase: 100649299.
